Pathway: Glycerophospholipid metabolism - Kluyveromyces lactis
KEGG pathway kla00564
Organism: Kluyveromyces lactis (Eukaryotes > Fungi > Ascomycetes > Saccharomycetes)
Genes are placed on KEGG's reference pathway by orthology. The organism may not use every step.
Class: Metabolism > Lipid metabolism

[Phosphatidylcholine (PC) biosynthesis, choline => PC (module M00090, complete in this genome)]
Step 1: Choline => Choline phosphate. ATP + Choline <=> ADP + Choline phosphate (R01021, EC 2.7.1.32). Catalysed by choline kinase: KLLA0_D16500g.
Step 2: Choline phosphate => CDP-choline. CTP + Choline phosphate <=> Diphosphate + CDP-choline (R01890, EC 2.7.7.15). Catalysed by choline-phosphate cytidylyltransferase: KLLA0_E16611g.
Step 3: CDP-choline => Phosphatidylcholine. CDP-choline + 1,2-Diacyl-sn-glycerol <=> CMP + Phosphatidylcholine (R01321, EC 2.7.8.2). Catalysed by diacylglycerol cholinephosphotransferase: KLLA0_F24354g.

[Phosphatidylcholine (PC) biosynthesis, PE => PC (module M00091, complete in this genome)]
Step 1: Phosphatidylethanolamine => Phosphatidyl-N-methylethanolamine. S-Adenosyl-L-methionine + Phosphatidylethanolamine <=> S-Adenosyl-L-homocysteine + Phosphatidyl-N-methylethanolamine (R02056, EC 2.1.1.17). Catalysed by phosphatidylethanolamine/phosphatidyl-N-methylethanolamine N-methyltransferase: KLLA0_B14234g; phosphatidylethanolamine N-methyltransferase: KLLA0_F18282g.
Step 2: Phosphatidyl-N-methylethanolamine => Phosphatidyl-N-dimethylethanolamine. S-Adenosyl-L-methionine + Phosphatidyl-N-methylethanolamine <=> S-Adenosyl-L-homocysteine + Phosphatidyl-N-dimethylethanolamine (R03424, EC 2.1.1.71). Catalysed by phosphatidylethanolamine/phosphatidyl-N-methylethanolamine N-methyltransferase: KLLA0_B14234g.
Step 3: Phosphatidyl-N-dimethylethanolamine => Phosphatidylcholine. S-Adenosyl-L-methionine + Phosphatidyl-N-dimethylethanolamine <=> S-Adenosyl-L-homocysteine + Phosphatidylcholine (R01320, EC 2.1.1.71). Catalysed by phosphatidylethanolamine/phosphatidyl-N-methylethanolamine N-methyltransferase: KLLA0_B14234g.

[Phosphatidylethanolamine (PE) biosynthesis, PA => PS => PE (module M00093, complete in this genome)]
Step 1: Phosphatidate => CDP-diacylglycerol. CTP + Phosphatidate <=> Diphosphate + CDP-diacylglycerol (R01799, EC 2.7.7.41). Catalysed by phosphatidate cytidylyltransferase: KLLA0_F24640g.
Step 2: CDP-diacylglycerol => Phosphatidylserine. CDP-diacylglycerol + L-Serine <=> CMP + Phosphatidylserine (R01800, EC 2.7.8.8). Catalysed by CDP-diacylglycerol---serine O-phosphatidyltransferase: KLLA0_F09955g.
Step 3: Phosphatidylserine => Phosphatidylethanolamine. Phosphatidylserine <=> Phosphatidylethanolamine + CO2 (R02055, EC 4.1.1.65). Catalysed by phosphatidylserine decarboxylase: KLLA0_D08096g, KLLA0_F14927g.

[Further reactions]
- Ethanolamine phosphate => CDP-ethanolamine. CTP + Ethanolamine phosphate <=> Diphosphate + CDP-ethanolamine (R02038, EC 2.7.7.14). Catalysed by ethanolamine-phosphate cytidylyltransferase: KLLA0_C18139g.
- Phosphatidylcholine => Phosphatidate. Phosphatidylcholine + H2O <=> Phosphatidate + Choline (R01310, EC 3.1.4.4). Catalysed by phospholipase D1/2: KLLA0_F21274g.
- Phosphatidate => 1,2-Diacyl-sn-glycerol. Phosphatidate + H2O <=> 1,2-Diacyl-sn-glycerol + Orthophosphate (R02239, EC 3.1.3.4). Catalysed by phosphatidate phosphatase LPIN: KLLA0_D09867g; diacylglycerol diphosphate phosphatase / phosphatidate phosphatase: KLLA0_C10835g, KLLA0_C01760g, KLLA0_D18964g.
- 1,2-Diacyl-sn-glycerol => Diacylglycerylhomoserine. 1,2-Diacyl-sn-glycerol + S-Adenosyl-L-methionine <=> Diacylglycerylhomoserine + 5'-Methylthioadenosine (R09072). Catalysed by betaine lipid synthase: KLLA0_F22198g.
- Diacylglycerylhomoserine => Diacylglyceryl-N,N,N-trimethylhomoserine. Diacylglycerylhomoserine + 3 S-Adenosyl-L-methionine <=> Diacylglyceryl-N,N,N-trimethylhomoserine + 3 S-Adenosyl-L-homocysteine (R09073). Catalysed by betaine lipid synthase: KLLA0_F22198g.
- 1,2-Diacyl-sn-glycerol => Phosphatidate. CTP + 1,2-Diacyl-sn-glycerol <=> CDP + Phosphatidate (R09944, EC 2.7.1.174). Catalysed by diacylglycerol kinase (CTP): KLLA0_F08635g.
- Phosphatidylcholine => 1-Acyl-sn-glycero-3-phosphocholine. Phosphatidylcholine + H2O <=> 1-Acyl-sn-glycero-3-phosphocholine + Fatty acid (R01315, EC 3.1.1.4). Catalysed by TAG lipase / steryl ester hydrolase / phospholipase A2 / LPA acyltransferase: KLLA0_A07557g.
- 1-Acyl-sn-glycero-3-phosphocholine => Phosphatidylcholine. Acyl-CoA + 1-Acyl-sn-glycero-3-phosphocholine <=> CoA + Phosphatidylcholine (R01318, EC 2.3.1.23). Catalysed by lysophospholipid acyltransferase: KLLA0_F20163g.
- 1-Acyl-sn-glycero-3-phosphocholine => sn-Glycero-3-phosphocholine. 1-Acyl-sn-glycero-3-phosphocholine + H2O <=> sn-Glycero-3-phosphocholine + Fatty acid (R02746, EC 3.1.1.5). Catalysed by lysophospholipid hydrolase: KLLA0_B05225g.
- sn-Glycero-3-phosphocholine => sn-Glycerol 3-phosphate + Choline. sn-Glycero-3-phosphocholine + H2O <=> Choline + sn-Glycerol 3-phosphate (R01030, EC 3.1.4.46). Catalysed by glycerophosphodiester phosphodiesterase: KLLA0_F00660g.
- sn-Glycerol 3-phosphate <=> Glycerone phosphate. sn-Glycerol 3-phosphate + NAD+ <=> Glycerone phosphate + NADH + H+ (R00842, EC 1.1.1.8). Catalysed by glycerol-3-phosphate dehydrogenase (NAD+): KLLA0_C04004g.
- Acylglycerone phosphate => 1-Acyl-sn-glycerol 3-phosphate. 1-Acyl-sn-glycerol 3-phosphate + NADP+ <=> Acylglycerone phosphate + NADPH + H+ (R02756, EC 1.1.1.101). Catalysed by 1-acylglycerone phosphate reductase: KLLA0_F04455g.
- 1-Acyl-sn-glycerol 3-phosphate => Phosphatidate. Phosphatidate + CoA <=> 1-Acyl-sn-glycerol 3-phosphate + Acyl-CoA (R02241, EC 2.3.1.51). Catalysed by lysophosphatidate acyltransferase: KLLA0_E01233g; lysophospholipid acyltransferase: KLLA0_F20163g; TAG lipase / steryl ester hydrolase / phospholipase A2 / LPA acyltransferase: KLLA0_A07557g; 1-acylglycerol-3-phosphate O-acyltransferase: KLLA0_B11000g.
- sn-Glycerol 3-phosphate <=> Glycerone phosphate. sn-Glycerol 3-phosphate + FAD <=> Glycerone phosphate + FADH2 (R00848, EC 1.1.5.3). Catalysed by glycerol-3-phosphate dehydrogenase: KLLA0_A00418g.
- sn-Glycerol 3-phosphate => 1-Acyl-sn-glycerol 3-phosphate. sn-Glycerol 3-phosphate + Acyl-CoA <=> 1-Acyl-sn-glycerol 3-phosphate + CoA (R00851, EC 2.3.1.15). Catalysed by glycerol-3-phosphate O-acyltransferase / dihydroxyacetone phosphate acyltransferase: KLLA0_F16104g, KLLA0_B10538g.
- 2-Acyl-sn-glycero-3-phosphocholine => sn-Glycero-3-phosphocholine. 2-Acyl-sn-glycero-3-phosphocholine + H2O <=> sn-Glycero-3-phosphocholine + Fatty acid (R02747, EC 3.1.1.5). Catalysed by lysophospholipid hydrolase: KLLA0_B05225g.
- Phosphatidylethanolamine => Phosphatidate. Phosphatidylethanolamine + H2O <=> Ethanolamine + Phosphatidate (R02051, EC 3.1.4.4). Catalysed by phospholipase D1/2: KLLA0_F21274g.
- Phosphatidylethanolamine => 1-Acyl-sn-glycero-3-phosphoethanolamine. Phosphatidylethanolamine + H2O <=> 1-Acyl-sn-glycero-3-phosphoethanolamine + Fatty acid (R02053, EC 3.1.1.4). Catalysed by TAG lipase / steryl ester hydrolase / phospholipase A2 / LPA acyltransferase: KLLA0_A07557g.
- 1-Acyl-sn-glycero-3-phosphoethanolamine => sn-Glycero-3-phosphoethanolamine. 1-Acyl-sn-glycero-3-phosphoethanolamine + H2O <=> Fatty acid + sn-Glycero-3-phosphoethanolamine (R03416, EC 3.1.1.5). Catalysed by lysophospholipid hydrolase: KLLA0_B05225g.
- sn-Glycero-3-phosphoethanolamine => Ethanolamine + sn-Glycerol 3-phosphate. sn-Glycero-3-phosphoethanolamine + H2O <=> Ethanolamine + sn-Glycerol 3-phosphate (R01470, EC 3.1.4.46). Catalysed by glycerophosphodiester phosphodiesterase: KLLA0_F00660g.
- 1-Acyl-sn-glycero-3-phosphoethanolamine => Phosphatidylethanolamine. Phosphatidylethanolamine + CoA <=> 1-Acyl-sn-glycero-3-phosphoethanolamine + Acyl-CoA (R04480, EC 2.3.1.23). Catalysed by lysophospholipid acyltransferase: KLLA0_F20163g.
- 2-Acyl-sn-glycero-3-phosphoethanolamine => sn-Glycero-3-phosphoethanolamine. 2-Acyl-sn-glycero-3-phosphoethanolamine + H2O <=> Fatty acid + sn-Glycero-3-phosphoethanolamine (R03417, EC 3.1.1.5). Catalysed by lysophospholipid hydrolase: KLLA0_B05225g.
- CDP-diacylglycerol => Phosphatidylglycerophosphate. CDP-diacylglycerol + sn-Glycerol 3-phosphate <=> CMP + Phosphatidylglycerophosphate (R01801, EC 2.7.8.5). Catalysed by CDP-diacylglycerol---glycerol-3-phosphate 3-phosphatidyltransferase: KLLA0_A08580g.
- Phosphatidylglycerophosphate => Phosphatidylglycerol. Phosphatidylglycerophosphate + H2O <=> Phosphatidylglycerol + Orthophosphate (R02029, EC 3.1.3.27). Catalysed by phosphatidylglycerophosphatase: KLLA0_E16633g.
- Phosphatidylglycerol => 1,2-Diacyl-sn-glycerol + 1,2-Diacyl-sn-glycerol. Phosphatidylglycerol + H2O <=> 1,2-Diacyl-sn-glycerol + sn-Glycerol 3-phosphate (R02027, EC 3.1.4.-). Catalysed by phosphatidylglycerol phospholipase C: KLLA0_B02464g.
- CDP-diacylglycerol + Phosphatidylglycerol => Cardiolipin. Phosphatidylglycerol + CDP-diacylglycerol <=> Cardiolipin + CMP (R02030, EC 2.7.8.41). Catalysed by cardiolipin synthase (CMP-forming): KLLA0_F05027g.
- Cardiolipin => Monolysocardiolipin. Cardiolipin + H2O <=> Monolysocardiolipin + Fatty acid (R09038, EC 3.1.1.-). Catalysed by cardiolipin-specific phospholipase: KLLA0_B12914g.
- Monolysocardiolipin => Cardiolipin. Acyl-CoA + Monolysocardiolipin <=> CoA + Cardiolipin (R09037, EC 2.3.1.-). Catalysed by monolysocardiolipin acyltransferase: KLLA0_B10978g.
- CDP-diacylglycerol => 1-Phosphatidyl-D-myo-inositol. CDP-diacylglycerol + myo-Inositol <=> CMP + 1-Phosphatidyl-D-myo-inositol (R01802, EC 2.7.8.11). Catalysed by CDP-diacylglycerol--inositol 3-phosphatidyltransferase: KLLA0_D15037g.
- 1-Acylglycerophosphoinositol => 1-Phosphatidyl-D-myo-inositol. Acyl-CoA + 1-Acylglycerophosphoinositol <=> CoA + 1-Phosphatidyl-D-myo-inositol (R09034, EC 2.3.1.-). Catalysed by lysophospholipid acyltransferase: KLLA0_F20163g.
- 1-Acyl-sn-glycero-3-phosphoserine => Phosphatidylserine. Acyl-CoA + 1-Acyl-sn-glycero-3-phosphoserine <=> CoA + Phosphatidylserine (R09035, EC 2.3.1.-). Catalysed by lysophospholipid acyltransferase: KLLA0_F20163g.
- 1-Acyl-sn-glycero-3-phosphoglycerol => Phosphatidylglycerol. Acyl-CoA + 1-Acyl-sn-glycero-3-phosphoglycerol <=> CoA + Phosphatidylglycerol (R09036, EC 2.3.1.-). Catalysed by lysophospholipid acyltransferase: KLLA0_F20163g.

[Other genes on the map]
- KLLA0_C05940g: uncharacterized protein [K13333; EC 3.1.1.5]

[Modules complete in this genome]
- Phosphatidylcholine (PC) biosynthesis, choline => PC (M00090)
- Phosphatidylcholine (PC) biosynthesis, PE => PC (M00091)
- Phosphatidylethanolamine (PE) biosynthesis, PA => PS => PE (M00093)
